Lysine biosynthesis in Candidatus Endolissoclinum faulkneri L2

Genome GCF_000319385.1 (Alphaproteobacteria); 7 of 12 orthologous groups present.

- MetL1, Aspartate kinase (COG0527; EC 2.7.2.4): A1OE_RS00415 (WP_015087834.1, 415 aa)
- Asd, Aspartate-semialdehyde dehydrogenase (COG0136; EC 1.2.1.11): A1OE_RS00200 (WP_015087769.1, 341 aa)
- DapA, 4-hydroxy-tetrahydrodipicolinate synthase (COG0329; EC 4.3.3.7): A1OE_RS01620 (WP_015088270.1, 300 aa)
- DapB, 4-hydroxy-tetrahydrodipicolinate reductase (COG0289; EC 1.17.1.8): A1OE_RS01245 (WP_015088115.1, 267 aa)
- DapD, Tetrahydrodipicolinate N-succinyltransferase (COG2171; EC 2.3.1.117): A1OE_RS02635 (WP_044283261.1, 286 aa)
- DapF, Diaminopimelate epimerase (COG0253; EC 5.1.1.7): A1OE_RS01085 (WP_237737659.1, 271 aa)
- LysA, Diaminopimelate decarboxylase (COG0019; EC 4.1.1.20): A1OE_RS00030 (WP_015087719.1, 426 aa), A1OE_RS03345 (WP_015088926.1, 393 aa)
Not found in this genome: AbgB (COG1473), ARO8 (COG1167), LysX (COG0189), Lys2b (COG3320), Saccharopine reductase (COG1748)
